UDP-alpha-D-glucuronate biosynthesis in Sulfurimonas crateris

Class: Nucleotide-sugar biosynthesis. Proteins placed by automatic annotation (unreviewed entries).

Sub-pathway: UDP-alpha-D-glucuronate from UDP-alpha-D-glucose
Step 1 of 1: UDP-glucose 6-dehydrogenase (EC 1.1.1.22). Genes: FCU45_07850 (A0A4U2Z561), FCU45_04830 (A0A4U2Z6W1)
  UDP-alpha-D-glucose + 2 NAD(+) + H2O = UDP-alpha-D-glucuronate + 2 NADH + 3 H(+) [RHEA:23596]
